Lipopolysaccharide biosynthesis in Leminorella richardii

Class: Bacterial outer membrane biogenesis. Proteins placed by automatic annotation (unreviewed entries).

Member: 3-deoxy-manno-octulosonate-8-phosphatase (EC 3.1.3.45). Genes: kdsC (NCTC12151_02931, A0A2X4Y3U0)
  3-deoxy-alpha-D-manno-2-octulosonate-8-phosphate + H2O = 3-deoxy-alpha-D-manno-oct-2-ulosonate + phosphate [RHEA:11500]
Member: 3-deoxy-8-phosphooctulonate synthase (EC 2.5.1.55). Genes: kdsA (NCTC12151_02035, A0A2X4UNC5)
  D-arabinose 5-phosphate + phosphoenolpyruvate + H2O = 3-deoxy-alpha-D-manno-2-octulosonate-8-phosphate + phosphate [RHEA:14053]
Member: Kdo2-lipid IVA acyltransferase (EC 2.3.1.241). Genes: htrB_2 (NCTC12151_02773, A0A2X4VC60), htrB_1 (NCTC12151_01889, A0A2X4XWL8)
  an alpha-Kdo-(2->4)-alpha-Kdo-(2->6)-lipid IVA + a fatty acyl-[ACP] = an alpha-Kdo-(2->4)-alpha-Kdo-(2->6)-(acyl)-lipid IVA + holo-[ACP] [RHEA:69396]
Member: acyl-Kdo2-lipid IVA acyltransferase (EC 2.3.1.243). Genes: msbB (NCTC12151_01984, A0A2X4V7J3)
  an alpha-Kdo-(2->4)-alpha-Kdo-(2->6)-(acyl)-lipid IVA + a fatty acyl-[ACP] = an alpha-Kdo-(2->4)-alpha-Kdo-(2->6)-lipid A + holo-[ACP] [RHEA:69400]
Member: Kdo2-lipid A phosphotransferase (EC 2.7.4.29). Genes: yeiU (NCTC12151_01317, A0A2X4XGU5)
  an alpha-Kdo-(2->4)-alpha-Kdo-(2->6)-lipid A + di-trans,octa-cis-undecaprenyl diphosphate = an alpha-D-Kdo-(2->4)-alpha-D-Kdo-(2->6)-lipid A 1-diphosphate + di-trans,octa-cis-undecaprenyl phosphate [RHEA:74291]
